One subsystem of EMBL GEMs Flavobacterium granuli DSM 19729, a genome-scale metabolic model of Flavobacterium granuli DSM 19729: 3 reactions and 1 gene.
The model file names no subsystems; reactions are grouped by the subsystem or pathway that their identifiers have in BiGG, VMH, KEGG or MetaCyc, so a group may be only a fragment of its pathway.

1. Fatty acid  CoA ligase  hexadecanoate, EC 6.2.1.3
   ATP + Coenzyme A + Hexadecanoate (n-C16:0) => AMP + Palmitoyl-CoA (n-C16:0CoA) + Diphosphate  (cytosol)
   Genes: WP_072945322.1

2. Fatty acid  CoA ligase  hexadecenoate
   ATP + Coenzyme A + Hexadecenoate (n-C16:1) => AMP + Hexadecenoyl-CoA (n-C16:1CoA) + Diphosphate  (cytosol)
   Genes: WP_072945322.1

3. Fatty acid  CoA ligase  octadecenoate
   ATP + Coenzyme A + Octadecenoate (n-C18:1) => AMP + Octadecenoyl-CoA (n-C18:1CoA) + Diphosphate  (cytosol)
   Genes: WP_072945322.1

Subsystem: Fatty acid activation